Gluconeogenesis in Asanoa ishikariensis

Class: Carbohydrate biosynthesis. Proteins placed by automatic annotation (unreviewed entries).

Member: phosphoenolpyruvate carboxykinase (GTP) (EC 4.1.1.32). Genes: pckG (SAMN05421684_3199, A0A1H3QTY5)
  oxaloacetate + GTP = phosphoenolpyruvate + GDP + CO2 [RHEA:10388]
Member: fructose-bisphosphatase (EC 3.1.3.11). Genes: SAMN05421684_3215 (A0A1H3QWA9)
  beta-D-fructose 1,6-bisphosphate + H2O = beta-D-fructose 6-phosphate + phosphate [RHEA:11064]
Member: glucose-6-phosphate isomerase (EC 5.3.1.9). Genes: pgi (SAMN05421684_7308, A0A1H3UIU7)
  alpha-D-glucose 6-phosphate = beta-D-fructose 6-phosphate [RHEA:11816]
Member: triose-phosphate isomerase (EC 5.3.1.1). Genes: tpiA (SAMN05421684_2813, A0A1H3PE29)
  D-glyceraldehyde 3-phosphate = dihydroxyacetone phosphate [RHEA:18585]
